MapMan bin: Protein biosynthesis > organelle machinery > mitochondrial ribosome > large ribosomal subunit proteome > component mtRPL2-N-terminal
Species: Setaria viridis
Database: MapMan bin assignment (PLAZA 5.0)
Identifier: 17.7.1.1.2
Parent bin: Protein biosynthesis > organelle machinery > mitochondrial ribosome > large ribosomal subunit proteome

Genes assigned to this bin (2):
- LOC117845573 (large ribosomal subunit protein uL2m)
- LOC117852301 (large ribosomal subunit protein uL2m)
